Pathway: Streptomycin biosynthesis - Clavibacter zhangzhiyongii
KEGG pathway czh00521
Organism: Clavibacter zhangzhiyongii (Prokaryotes > Bacteria > Actinomycetota > Clavibacter)
The steps and any description are KEGG's general ones. This genome's genes are matched to them by orthology.
Class: Metabolism > Biosynthesis of other secondary metabolites

## dTDP-L-Rha biosynthesis, Glc-1P => dTDP-L-Rha (module M00793, complete in this genome)
1) D-Glucose 1-phosphate => dTDP-glucose. dTTP + D-Glucose 1-phosphate <=> Diphosphate + dTDP-glucose (R02328, EC 2.7.7.24). Catalysed by glucose-1-phosphate thymidylyltransferase: rfbA (H9X71_04690).
2) dTDP-glucose => dTDP-4-oxo-6-deoxy-D-glucose. dTDP-glucose <=> dTDP-4-oxo-6-deoxy-D-glucose + H2O (R06513, EC 4.2.1.46). Catalysed by dTDP-glucose 4,6-dehydratase: rfbB (H9X71_04675).
3) dTDP-4-oxo-6-deoxy-D-glucose <=> dTDP-4-dehydro-beta-L-rhamnose (R06514, EC 5.1.3.13). Catalysed by dTDP-4-dehydrorhamnose 3,5-epimerase: H9X71_04685.
4) dTDP-4-dehydro-beta-L-rhamnose => dTDP-L-rhamnose. dTDP-L-rhamnose + NADP+ <=> dTDP-4-dehydro-beta-L-rhamnose + NADPH + H+ (R02777, EC 1.1.1.133). Catalysed by dTDP-4-dehydrorhamnose reductase: rfbD (H9X71_04670).

## Further reactions
- D-Glucose 1-phosphate <=> D-Glucose 6-phosphate (R08639, EC 5.4.2.2). Catalysed by phosphoglucomutase: H9X71_02235.
- 1D-myo-Inositol 3-phosphate => myo-Inositol. 1D-myo-Inositol 3-phosphate + H2O <=> myo-Inositol + Orthophosphate (R01187, EC 3.1.3.25). Catalysed by myo-inositol-1(or 4)-monophosphatase: H9X71_13865, H9X71_09550.
- myo-Inositol => 2,4,6/3,5-Pentahydroxycyclohexanone. myo-Inositol + NAD+ <=> 2,4,6/3,5-Pentahydroxycyclohexanone + NADH + H+ (R01183, EC 1.1.1.18). Catalysed by myo-inositol 2-dehydrogenase / D-chiro-inositol 1-dehydrogenase: H9X71_00550.
- D-Glucose => D-Glucose 6-phosphate. ATP + D-Glucose <=> ADP + D-Glucose 6-phosphate (R00299, EC 2.7.1.2). Catalysed by glucokinase: H9X71_10830; glucokinase: H9X71_09450, H9X71_10785.

## Modules complete in this genome
- dTDP-L-Rha biosynthesis, Glc-1P => dTDP-L-Rha (M00793)
